Pathway: Circadian rhythm - fly - Trachymyrmex cornetzi
KEGG pathway tcz04711
Organism: Trachymyrmex cornetzi (Eukaryotes > Animals > Insects > Hymenoptera)
Derived from the reference map by orthology, which does not show that the pathway is active here.
Only part of this genome's gene assignments is listed here.
Class: Organismal Systems > Environmental adaptation

Interactions and regulation (reference wiring, genes placed by orthology)
- cyc induces expression of cwo, 108770739 [VRI] and 108764845 [HLF].
- 108764845 [HLF] induces expression of cyc.
- 108770739 [VRI] represses expression of cyc.

Genes
- cyc (108769859): aryl hydrocarbon receptor nuclear translocator-like protein 1 [K02296]
- 108770436: glycogen synthase kinase 3 beta [K03083; EC 2.7.11.26]
- 108764845: hepatic leukemia factor [K09057]
- 108770739: vrille [K12114]
- 108761404: ataxin-2 [K23625]
- 108759042: protein LSM12 [K23643]
- tyf (108758689): twenty-four [K23644]
- cwo (108765584): transcription factor CWO [K27237]
